MapMan bin: RNA processing > pre-mRNA splicing > spliceosome-associated non-snRNP factor activities > SMU splicing factor complex > component SMU1
Species: Medicago truncatula
Database: MapMan bin assignment (PLAZA 5.0)
Identifier: 16.2.6.10.1
Parent bin: RNA processing > pre-mRNA splicing > spliceosome-associated non-snRNP factor activities > SMU splicing factor complex

Genes assigned to this bin (1):
- Medtr3g052220
